Organism: Thalassarche chlororhynchos. Proteins placed by automatic annotation (unreviewed entries).

Member: hyaluronan synthase (EC 2.4.1.212). Genes: Has2 (THACHL_R05487, A0A7L3J3P0)
  N-acetyl-beta-D-glucosaminyl-(1->4)-[hyaluronan](n) + UDP-alpha-D-glucuronate = [hyaluronan](n+1) + UDP + H(+) [RHEA:12528]
  [hyaluronan](n) + UDP-N-acetyl-alpha-D-glucosamine = N-acetyl-beta-D-glucosaminyl-(1->4)-[hyaluronan](n) + UDP + H(+) [RHEA:20465]

Pathway: hyaluronan biosynthesis (glycan biosynthesis) in Thalassarche chlororhynchos.
